Organism: Sporocytophaga myxococcoides. Proteins placed by automatic annotation (unreviewed entries).

Sub-pathway: L-lysine from L-alpha-aminoadipate (fungal route)
Step 3 of 3: saccharopine dehydrogenase (NAD(+), L-lysine-forming) (EC 1.5.1.7). Genes: MYP_2041 (A0A098LFH7)
  L-saccharopine + NAD(+) + H2O = L-lysine + 2-oxoglutarate + NADH + H(+) [RHEA:12440]

Pathway: L-lysine biosynthesis via AAA pathway (amino-acid biosynthesis) in Sporocytophaga myxococcoides.
